Organism: Rattus norvegicus (translated from human by orthology)
Evidence: text mining, prediction, high-throughput screens or automatic expansion of pathway diagrams; not curated as such by hand

Text-mined or predicted regulation:
Tp53 (Cellular tumor antigen p53) induces transcription of [this gene product] [ExTRI; PMID 17304243, 17397945, 22082963]
Transcription factors without a cited paper, each regulates transcription of [this gene product]: A0A8I5ZMQ8, E2f4, Egr1, Fos, Foxa1, Gata2, Gata3, Mitf, Tfap2c, Zfp263 [PAZAR, DoRothEA confidence D]; Cebpb [ENCODE-proximal]; Irf1, Tfap2a [ReMap, DoRothEA confidence D]; Spi1 [ARACNe-GTEx, PAZAR, DoRothEA confidence D]

Target: Dram1
Identifier: B5DEF4